# Protein biosynthesis > cytosolic ribosome > large subunit (LSU) > LSU processome component > OLI2 maturation factor

Organism: Chondrus crispus
Source: MapMan bin assignment (Mercator4 X4, Ensembl Plants 39)

Genes assigned to this bin (1):
- CHC_T00008031001 (hypothetical protein)

Identifier: 17.1.1.2.13
Parent bin: Protein biosynthesis > cytosolic ribosome > large subunit (LSU) > LSU processome component
